Pathway: Ubiquitin mediated proteolysis - Leptidea sinapis (Wood White)
KEGG pathway lsin04120
Organism: Leptidea sinapis (Wood White) (Eukaryotes > Animals > Insects > Lepidoptera)
The steps and any description are KEGG's general ones. This genome's genes are matched to them by orthology.
Class: Genetic Information Processing > Folding, sorting and degradation

Protein ubiquitination plays an important role in eukaryotic cellular processes. It mainly functions as a signal for 26S proteasome dependent protein degradation. The addition of ubiquitin to proteins being degraded is performed by a reaction cascade consisting of three enzymes, named E1 (ubiquitin activating enzyme), E2 (ubiquitin conjugating enzyme), and E3 (ubiquitin ligase). Each E3 has specificity to its substrate, or proteins to be targeted by ubiquitination. Many E3s are discovered in eukaryotes and they are classified into four types: HECT type, U-box type, single RING-finger type, and multi-subunit RING-finger type. Multi-subunit RING-finger E3s are exemplified by cullin-Rbx E3s and APC/C. They consist of a RING-finger-containing subunit (RBX1 or RBX2) that functions to bind E2s, a scaffold-like cullin molecule, adaptor proteins, and a target recognizing subunit that binds substrates.

## Genes
- 126973154: polyubiquitin-C isoform X1 [K08770]
- RpL40 (126971702): ubiquitin-60S ribosomal protein L40 [K02927]
- RpS27A (126975107): ubiquitin-40S ribosomal protein S27a [K02977]
- Uba1 (126979516): ubiquitin-like modifier-activating enzyme 1 [K03178; EC 6.2.1.45]
- Aos1 (126972181): SUMO-activating enzyme subunit 1 [K10684; EC 6.2.1.45]
- Uba2 (126970297): SUMO-activating enzyme subunit 2 [K10685; EC 6.2.1.45]
- Uba3 (126965036): NEDD8-activating enzyme E1 catalytic subunit isoform X1 [K10686; EC 6.2.1.64]
- Ubc6 (126976674): ubiquitin-conjugating enzyme E2-17 kDa [K10573; EC 2.3.2.23]
- vih (126969810): ubiquitin-conjugating enzyme E2 C [K06688; EC 2.3.2.23]
- eff (126965533): ubiquitin-conjugating enzyme E2-17 kDa [K06689; EC 2.3.2.23]
- Ubc2 (126966275): ubiquitin-conjugating enzyme E2-24 kDa isoform X1 [K20217; EC 2.3.2.23]
- 126976283: NEDD8-conjugating enzyme UBE2F-like [K10687; EC 2.3.2.34]
- 126974228: ubiquitin-conjugating enzyme E2 G1 isoform X1 [K10575; EC 2.3.2.23]
- Ubc7 (126978304): ubiquitin-conjugating enzyme E2 G2 [K04555; EC 2.3.2.23]
- UbcE2H (126970200): ubiquitin-conjugating enzyme E2 H [K10576; EC 2.3.2.23]
- 126966278: SUMO-conjugating enzyme UBC9-A [K10577]
- lwr (126966279): SUMO-conjugating enzyme UBC9-A [K10577]
- 126964878: ubiquitin-conjugating enzyme E2 J1-like [K10578; EC 2.3.2.23]
- 126967970: ubiquitin-conjugating enzyme E2 J2-like [K04554; EC 2.3.2.23]
- Ubc4 (126978744): ubiquitin-conjugating enzyme E2-22 kDa [K04649; EC 2.3.2.23]
- Ubc10 (126974021): ubiquitin-conjugating enzyme E2 L3 [K04552; EC 2.3.2.23]
- UbcE2M (126965749): NEDD8-conjugating enzyme Ubc12 [K10579; EC 2.3.2.34]
- Ubc13 (126976433): ubiquitin-conjugating enzyme E2 N [K10580; EC 2.3.2.23]
- 126969408: (E3-independent) E2 ubiquitin-conjugating enzyme isoform X1 [K10581; EC 2.3.2.24]
- 126968997: ubiquitin-conjugating enzyme E2Q-like protein 1 [K10582; EC 2.3.2.23]
- 126973144: ubiquitin-conjugating enzyme E2 Q2 [K10582; EC 2.3.2.23]
- 126976838: ubiquitin-conjugating enzyme E2 R2 [K02207; EC 2.3.2.23]
- 126975001: ubiquitin-conjugating enzyme E2 S [K10583; EC 2.3.2.23]
- 126965517: ubiquitin-conjugating enzyme E2 W [K10688; EC 2.3.2.23, 2.3.2.25]
- Ube3a (126974705): ubiquitin-protein ligase E3A [K10587; EC 2.3.2.26]
- 126974854: ubiquitin-protein ligase E3B isoform X1 [K10588; EC 2.3.2.26]
- 126966576: ubiquitin-protein ligase E3C [K10589; EC 2.3.2.26]
- Smurf (126979209): E3 ubiquitin-protein ligase SMURF1 [K04678; EC 2.3.2.26]
- Su(dx) (126972764): E3 ubiquitin-protein ligase Su(dx) [K05633; EC 2.3.2.26]
- Nedd4 (126972055): E3 ubiquitin-protein ligase Nedd-4 isoform X1 [K10591; EC 2.3.2.26]
- Herc4 (126967073): probable E3 ubiquitin-protein ligase HERC4 isoform X1 [K10615; EC 2.3.2.26]
- Ube4A (126976491): ubiquitin conjugation factor E4 A [K10596; EC 2.3.2.27]
- Ube4B (126973764): ubiquitin conjugation factor E4 B [K10597; EC 2.3.2.27]
- STUB1 (126978638): E3 ubiquitin-protein ligase CHIP [K09561; EC 2.3.2.27]
- 126979807: RING-type E3 ubiquitin-protein ligase PPIL2 [K10598; EC 5.2.1.8]
- Prp19 (126965653): pre-mRNA-processing factor 19 [K10599; EC 2.3.2.27]
- Cbl (126975675): E3 ubiquitin-protein ligase CBL-B-B isoform X1 [K04707; EC 2.3.2.27]
- 126969442: probable E3 ubiquitin-protein ligase sinah [K04506; EC 2.3.2.27]
- 126970143: E3 ubiquitin-protein ligase SIAH1A-like [K04506; EC 2.3.2.27]
- 126970328: uncharacterized protein LOC126970328 [K04506; EC 2.3.2.27]
- 126976964: TNF receptor-associated factor 6-A-like isoform X1 [K03175; EC 2.3.2.27]
- 126973250: E3 ubiquitin-protein ligase COP1-like [K10143; EC 2.3.2.27]
- 126977991: RING finger and CHY zinc finger domain-containing protein 1-like isoform X1 [K10144; EC 2.3.2.27]
- 126978017: RING finger and CHY zinc finger domain-containing protein 1-like [K10144; EC 2.3.2.27]
- Diap2 (126975310): baculoviral IAP repeat-containing protein 7-B isoform X1 [K16060]
- Iap (126975326): putative inhibitor of apoptosis isoform X1 [K16061]
- Su(var)2-10 (126977945): E3 SUMO-protein ligase PIAS3 isoform X1 [K04706; EC 2.3.2.-]
- sip3 (126972535): E3 ubiquitin-protein ligase synoviolin [K10601; EC 2.3.2.27]
- Roc1a (126973728): RING-box protein 1A [K03868; EC 2.3.2.32]
- Cul1 (126971360): cullin-1 [K03347]
- SkpA (126973724): S-phase kinase-associated protein 1 [K03094]
- slmb (126973318): F-box/WD repeat-containing protein 11 [K03362]
- ago (126979035): F-box/WD repeat-containing protein 7 [K10260]
- Cul2 (126974710): cullin-2 [K03870]
- EloC (126967673): elongin-C [K03872]
- EloB (126974394): elongin-B [K03873]
- Vhl (126970028): von Hippel-Lindau tumor suppressor homolog [K03871]
- Cul3 (126968907): cullin-3-A isoform X1 [K03869]
- RhoBTB (126977206): rho-related BTB domain-containing protein 1 [K07868]
- Cul4 (126968640): cullin-4A isoform X1 [K10609]
- pic (126979694): DNA damage-binding protein 1 isoform X1 [K10610]
- abo (126973130): DET1 homolog [K10571]
- Roc2 (126966361): RING-box protein 2 [K10611]
- Cul5 (126972209): cullin-5 [K10612]
- morula (126970238): anaphase-promoting complex subunit 2 [K03349]
- 126969331: protein cortex-like [K03363]
- fzy (126972081): cell division cycle protein 20 homolog [K03363]
- fzr (126964652): fizzy-related protein homolog [K03364]
- 126964486: anaphase-promoting complex subunit 1-like [K03348]
- Cdc27 (126972440): cell division cycle protein 27 homolog [K03350]
- APC4 (126969764): anaphase-promoting complex subunit 4 [K03351]
- ida (126972768): anaphase-promoting complex subunit 5 [K03352]
- Cdc16 (126974343): cell division cycle protein 16 homolog isoform X1 [K03353]
- 126969221: cell division cycle protein 23 homolog isoform X1 [K03355]
- APC10 (126970569): anaphase-promoting complex subunit 10 [K03357]
- 126979267: anaphase-promoting complex subunit 13 [K12456]
- 126965757: anaphase-promoting complex subunit 15-like [K25228]
